# ABC transporters - Aquitalea sp. USM4
KEGG pathway aqs02010
Organism: Aquitalea sp. USM4 (Prokaryotes > Bacteria > Betaproteobacteria > Aquitalea)
Genes are placed on KEGG's reference pathway by orthology. The organism may not use every step.
Class: Environmental Information Processing > Membrane transport

The ATP-binding cassette (ABC) transporters form one of the largest known protein families, and are widespread in bacteria, archaea, and eukaryotes. They couple ATP hydrolysis to active transport of a wide variety of substrates such as ions, sugars, lipids, sterols, peptides, proteins, and drugs. The structure of a prokaryotic ABC transporter usually consists of three components; typically two integral membrane proteins each having six transmembrane segments, two peripheral proteins that bind and hydrolyze ATP, and a periplasmic (or lipoprotein) substrate-binding protein. Many of the genes for the three components form operons as in fact observed in many bacterial and archaeal genomes. On the other hand, in a typical eukaryotic ABC transporter, the membrane spanning protein and the ATP-binding protein are fused, forming a multi-domain protein with the membrane-spanning domain (MSD) and the nucleotide-binding domain (NBD).

[Interactions and regulation (reference wiring, genes placed by orthology)]
Sulfate/Thiosulfate is linked to the complex of DKK66_06210 [cysA] + cysW + cysT + DKK66_06225 [cysP] (relation type not given).
Orthophosphate is linked to the complex of DKK66_04575 [pstB] + DKK66_04570 [pstA] + pstC + DKK66_04560 [pstS] (relation type not given).
L-Lysine/L-Arginine/L-Ornithine is linked to the complex of DKK66_09630 [argT]/DKK66_15465 [argT] + DKK66_09635 [hisQ] + DKK66_09640 [hisM] + DKK66_09645 [hisP] (relation type not given).
Orthophosphoric monoester is linked to the complex of DKK66_02730 [phnC] + phnE + DKK66_02725 [phnD] (relation type not given).
L-Histidine is linked to the complex of DKK66_09645 [hisP] + DKK66_09635 [hisQ] + DKK66_09640 [hisM] + DKK66_15615 [hisJ] (relation type not given).
Taurine is linked to the complex of DKK66_15570 [tauB] + DKK66_15575 [tauC] + tauA (relation type not given).
Alkanesulfonate is linked to the complex of ssuB + DKK66_18390 [ssuC] + DKK66_18400 [ssuA] (relation type not given).
L-Glutamate/L-Aspartate is linked to the complex of DKK66_07465 [gltL] + DKK66_07475 [gltJ] + DKK66_07470 [gltK] + DKK66_07480 [gltI] (relation type not given).
Spermidine/Putrescine is linked to the complex of DKK66_08025 [potA] + DKK66_08030 [potB] + DKK66_08035 [potC] + DKK66_08040 [potD] (relation type not given).
Thiamine is linked to the complex of DKK66_13515 [thiQ] + DKK66_13510 [thiP] + DKK66_13500 [thiB] (relation type not given).
Fe3+ is linked to the complex of DKK66_00610 [afuC]/DKK66_00910 [afuC] + DKK66_00605 [afuB]/DKK66_00915 [afuB] + DKK66_00600 [afuA]/DKK66_00900 [afuA] (relation type not given).
Molybdate is linked to the complex of DKK66_17400 [modC] + modB + modA/DKK66_16565 [modA] (relation type not given).
L-Cystine is linked to the complex of DKK66_10075 [tcyB] + DKK66_10070 [tcyA] (relation type not given).
Putrescine is linked to the complex of DKK66_19375 [potI] + DKK66_14470 [potG] + DKK66_01360 [potF] group (DKK66_01360 [potF], DKK66_03465 [potF], DKK66_13895 [potF], DKK66_16330 [potF], DKK66_19385 [potF]) + DKK66_19380 [potH] (relation type not given).
L-Arginine/L-Ornithine is linked to the complex of DKK66_01065 [aotP] + DKK66_01055 [aotQ] + DKK66_01060 [aotM] + DKK66_01045 [aotJ]/DKK66_01050 [aotJ] (relation type not given).
Maltose/Maltodextrin is linked to DKK66_17365 [malK]/DKK66_06755 [msmX]/DKK66_13115 [msmX] (relation type not given).
Betaine/Choline/L-Proline is linked to the complex of DKK66_10835 [proV] + DKK66_10840 [proW] + DKK66_10790 [proX]/DKK66_10850 [proX] (relation type not given).
Galactose oligosaccharide/Cyclomaltodextrin/Maltodextrin is linked to DKK66_17365 [malK]/DKK66_06755 [msmX]/DKK66_13115 [msmX] (relation type not given).
L-Valine/L-Leucine/L-Isoleucine is linked to the complex of DKK66_13880 [livF] + DKK66_13875 [livG] + DKK66_13870 [livM] + DKK66_13865 [livH] + DKK66_00800 [livK] group (DKK66_00800 [livK], DKK66_02185 [livK], DKK66_07110 [livK], DKK66_13560 [livK], DKK66_17185 [livK], DKK66_17190 [livK]) (relation type not given).
Melibiose/Raffinose/Isomaltotriose is linked to the complex of DKK66_06755 [msmX]/DKK66_13115 [msmX] + DKK66_13100 [msmG] (relation type not given).
Mannitol/D-Sorbitol is linked to the complex of DKK66_17365 [malK]/DKK66_06755 [msmX]/DKK66_13115 [msmX] + DKK66_17355 [smoG] + DKK66_17350 [smoF] + DKK66_17345 [smoE] (relation type not given).
D-Methionine is linked to the complex of DKK66_01195 [metN]/DKK66_18375 [metN] + DKK66_01190 [metI]/DKK66_18370 [metI] + DKK66_01185 [metQ]/DKK66_18365 [metQ] (relation type not given).
Urea is linked to the complex of urtE + urtD + urtC + urtB + urtA (relation type not given).
Sucrose/Maltose/alpha,alpha-Trehalose is linked to DKK66_06755 [msmX]/DKK66_13115 [msmX] (relation type not given).
Oligopeptide is linked to the complex of DKK66_06370 [oppF] + oppD + DKK66_06380 [oppC] + DKK66_06385 [oppB] + DKK66_06390 [oppA] (relation type not given).
Dipeptide/Heme/5-Aminolevulinate is linked to the complex of DKK66_11020 [dppF] + dppD + DKK66_11010 [dppC] + DKK66_11005 [dppB] + DKK66_11000 [dppA]/DKK66_12705 [dppA]/DKK66_17105 [dppA] (relation type not given).
alpha,alpha-Trehalose/Maltose is linked to DKK66_17365 [malK] (relation type not given).
Cellobiose is linked to DKK66_06755 [msmX]/DKK66_13115 [msmX] (relation type not given).
alpha-1,5-L-Arabinobiose/alpha-1,5-L-Arabinotriose/alpha-1,5-L-Arabinotetraose is linked to DKK66_06755 [msmX]/DKK66_13115 [msmX] (relation type not given).
Chitobiose is linked to DKK66_06755 [msmX]/DKK66_13115 [msmX] (relation type not given).
Phospholipid is linked to the complex of DKK66_05100 [mlaF] + mlaE + DKK66_05115 [mlaC] + mlaD + DKK66_05120 [mlaB] (relation type not given).
D-Glucose/D-Mannose is linked to the complex of DKK66_06755 [msmX]/DKK66_13115 [msmX] + DKK66_06750 [gtsC] + DKK66_06745 [gtsB] + DKK66_06740 [gtsA] (relation type not given).
Adenosine/Inosine/Uridine is linked to the complex of DKK66_15980 [bmpA] + DKK66_15995 [nupC] + DKK66_15985 [nupA] + DKK66_15990 [nupB] (relation type not given).
AI-2/D-Ribose/D-Xylose is linked to the complex of DKK66_05385 [rbsA] + rbsC + DKK66_00310 [rbsB]/DKK66_05375 [rbsB]/DKK66_16525 [rbsB] (relation type not given).
myo-Inositol is linked to the complex of DKK66_02405 [inositol transport system ATP-binding protein] + DKK66_02400 [inositol transport system permease protein] + DKK66_02410 [inositol transport system substrate-binding protein] (relation type not given).

[Genes]
DKK66_06225: sulfate ABC transporter substrate-binding protein [K02048]
DKK66_07895: sulfate ABC transporter substrate-binding protein [K23163]
cysT (DKK66_06220): sulfate ABC transporter permease subunit CysT [K02046]
cysW (DKK66_06215): sulfate ABC transporter permease subunit CysW [K02047]
DKK66_06210: sulfate ABC transporter ATP-binding protein [K02045; EC 7.3.2.3]
tauA (DKK66_15565): taurine ABC transporter substrate-binding protein [K15551]
DKK66_15575: taurine ABC transporter permease TauC [K15552]
DKK66_15570: taurine ABC transporter ATP-binding subunit [K10831; EC 7.6.2.7]
DKK66_18400: aliphatic sulfonate ABC transporter substrate-binding protein [K15553]
DKK66_18390: aliphatic sulfonate ABC transporter permease SsuC [K15554]
ssuB (DKK66_18385): aliphatic sulfonate ABC transporter ATP-binding protein [K15555; EC 7.6.2.14]
DKK66_16565: ABC transporter substrate-binding protein [K02020]
modA (DKK66_17390): molybdate ABC transporter substrate-binding protein [K02020]
modB (DKK66_17395): molybdate ABC transporter permease subunit [K02018]
DKK66_17400: ABC transporter ATP-binding protein [K02017; EC 7.3.2.5]
DKK66_00600: iron ABC transporter substrate-binding protein [K02012]
DKK66_00900: putative 2-aminoethylphosphonate ABC transporter substrate-binding protein [K02012]
DKK66_00605: iron ABC transporter permease [K02011]
DKK66_00915: putative 2-aminoethylphosphonate ABC transporter permease subunit [K02011]
DKK66_00610: ABC transporter ATP-binding protein [K02010; EC 7.2.2.7]
DKK66_00910: putative 2-aminoethylphosphonate ABC transporter ATP-binding protein [K02010; EC 7.2.2.7]
DKK66_13500: thiamine ABC transporter substrate-binding protein [K02064]
DKK66_13510: ABC transporter permease [K02063]
DKK66_13515: ABC transporter ATP-binding protein [K02062; EC 7.6.2.15]
DKK66_08040: spermidine/putrescine ABC transporter substrate-binding protein [K11069]
DKK66_08035: ABC transporter permease [K11070]
DKK66_08030: ABC transporter permease [K11071]
DKK66_08025: spermidine/putrescine ABC transporter ATP-binding protein [K11072; EC 7.6.2.11]
DKK66_01360: spermidine/putrescine ABC transporter substrate-binding protein PotF [K11073]
DKK66_03465: polyamine ABC transporter substrate-binding protein [K11073]
DKK66_13895: polyamine ABC transporter substrate-binding protein [K11073]
DKK66_16330: polyamine ABC transporter substrate-binding protein [K11073]
DKK66_19385: polyamine ABC transporter substrate-binding protein [K11073]
DKK66_19375: putrescine ABC transporter permease PotI [K11074]
DKK66_19380: putrescine ABC transporter permease PotH [K11075]
DKK66_14470: polyamine ABC transporter ATP-binding protein [K11076; EC 7.6.2.16]
DKK66_10790: glycine/betaine ABC transporter substrate-binding protein [K02002]
DKK66_10850: glycine/betaine ABC transporter substrate-binding protein [K02002]
DKK66_10840: choline ABC transporter permease subunit [K02001]
DKK66_10835: glycine betaine/L-proline ABC transporter ATP-binding protein [K02000; EC 7.6.2.9]
DKK66_17365: ABC transporter ATP-binding protein [K10111; EC 7.5.2.-]
DKK66_06755: sn-glycerol-3-phosphate ABC transporter ATP-binding protein UgpC [K10112; EC 7.5.2.-]
DKK66_13115: sugar ABC transporter ATP-binding protein [K10112; EC 7.5.2.-]
DKK66_13100: carbohydrate ABC transporter permease [K10119]
DKK66_17345: sugar ABC transporter substrate-binding protein [K10227]
DKK66_17350: sugar ABC transporter permease [K10228]
DKK66_17355: carbohydrate ABC transporter permease [K10229]
DKK66_05115: ABC transporter substrate-binding protein [K07323]
mlaD (DKK66_05110): outer membrane lipid asymmetry maintenance protein MlaD [K02067]
mlaE (DKK66_05105): lipid asymmetry maintenance ABC transporter permease subunit MlaE [K02066]
DKK66_05120: anti-sigma factor antagonist [K07122]
DKK66_05100: ABC transporter ATP-binding protein [K02065]
DKK66_15980: BMP family ABC transporter substrate-binding protein [K07335]
DKK66_15990: ABC transporter permease [K23535]
DKK66_15995: ABC transporter permease [K23536]
DKK66_15985: ABC transporter ATP-binding protein [K23537]
DKK66_06740: carbohydrate ABC transporter substrate-binding protein [K17315]
DKK66_06745: sugar ABC transporter permease [K17316]
DKK66_06750: sugar ABC transporter permease [K17317]
DKK66_00310: ABC transporter substrate-binding protein [K10439]
DKK66_05375: ribose ABC transporter substrate-binding protein RbsB [K10439]
DKK66_16525: hypothetical protein [K10439]
rbsC (DKK66_05380): ribose ABC transporter permease [K10440]
DKK66_05385: D-xylose ABC transporter ATP-binding protein [K10441; EC 7.5.2.7]
DKK66_05390: D-ribose pyranase [K06726; EC 5.4.99.62]
DKK66_02410: rhizopine-binding protein [K17213]
DKK66_02400: ABC transporter permease [K17214]
DKK66_02405: D-xylose ABC transporter ATP-binding protein [K17215]
DKK66_04560: phosphate ABC transporter substrate-binding protein PstS [K02040]
pstC (DKK66_04565): phosphate ABC transporter permease subunit PstC [K02037]
DKK66_04570: phosphate ABC transporter permease PtsA [K02038]
DKK66_04575: phosphate ABC transporter ATP-binding protein PstB [K02036; EC 7.3.2.1]
DKK66_02725: putative selenate ABC transporter substrate-binding protein [K02044]
phnE (DKK66_02735): phosphonate ABC transporter, permease protein PhnE [K02042]
DKK66_02730: phosphonate ABC transporter [K02041; EC 7.3.2.2]
DKK66_09630: ABC transporter substrate-binding protein [K10013]
DKK66_15465: ABC transporter substrate-binding protein [K10013]
DKK66_09640: histidine ABC transporter permease HisM [K10015]
DKK66_09635: histidine ABC transporter permease [K10016]
DKK66_09645: histidine/lysine/arginine/ornithine ABC transporter ATP-binding protein [K10017; EC 7.4.2.1]
DKK66_15615: ABC transporter substrate-binding protein [K10014]
DKK66_07480: glutamate/aspartate ABC transporter substrate-binding protein [K10001]
DKK66_07470: amino acid ABC transporter permease [K10002]
DKK66_07475: amino acid ABC transporter permease [K10003]
DKK66_07465: amino acid ABC transporter ATP-binding protein [K10004; EC 7.4.2.1]
DKK66_10070: cystine ABC transporter substrate-binding protein [K02424]
DKK66_10075: amino acid ABC transporter permease [K10009]
DKK66_01045: ABC transporter substrate-binding protein [K10022]
DKK66_01050: ABC transporter substrate-binding protein [K10022]
DKK66_01060: amino acid ABC transporter permease [K10023]
DKK66_01055: arginine ABC transporter permease ArtQ [K10024]
DKK66_01065: histidine/lysine/arginine/ornithine ABC transporter ATP-binding protein [K10025; EC 7.4.2.1]
DKK66_00800: branched chain amino acid ABC transporter substrate-binding protein [K01999]
DKK66_02185: branched chain amino acid ABC transporter substrate-binding protein [K01999]
DKK66_07110: branched chain amino acid ABC transporter substrate-binding protein [K01999]
DKK66_13560: amino acid ABC transporter substrate-binding protein [K01999]
DKK66_17185: branched chain amino acid ABC transporter substrate-binding protein [K01999]
DKK66_17190: branched chain amino acid ABC transporter substrate-binding protein [K01999]
DKK66_13865: branched-chain amino acid ABC transporter permease [K01997]
DKK66_13870: ABC transporter ATP-binding protein [K01998]
DKK66_13875: ABC transporter ATP-binding protein [K01995]
DKK66_13880: ABC transporter ATP-binding protein [K01996]
DKK66_01185: hypothetical protein [K02073]
DKK66_18365: methionine ABC transporter substrate-binding protein [K02073]
DKK66_01190: ABC transporter permease [K02072]
DKK66_18370: ABC transporter permease [K02072]
DKK66_01195: ABC transporter [K02071]
DKK66_18375: methionine ABC transporter ATP-binding protein [K02071]
urtA (DKK66_00400): urea ABC transporter substrate-binding protein [K11959]
urtB (DKK66_00395): urea ABC transporter permease subunit UrtB [K11960]
urtC (DKK66_00390): urea ABC transporter permease subunit UrtC [K11961]
urtD (DKK66_00385): urea ABC transporter ATP-binding protein UrtD [K11962]
urtE (DKK66_00380): urea ABC transporter ATP-binding subunit UrtE [K11963]
DKK66_06390: peptide ABC transporter substrate-binding protein [K15580]
DKK66_06385: oligopeptide ABC transporter permease OppB [K15581]
DKK66_06380: peptide ABC transporter permease [K15582]
oppD (DKK66_06375): ABC transporter ATP-binding protein [K15583]
DKK66_06370: oligopeptide ABC transporter ATP-binding protein OppF [K10823]
DKK66_11000: ABC transporter substrate-binding protein [K12368]
DKK66_12705: ABC transporter substrate-binding protein [K12368]
DKK66_17105: ABC transporter substrate-binding protein [K12368]
DKK66_11005: peptide ABC transporter permease [K12369]
DKK66_11010: dipeptide ABC transporter permease DppC [K12370]
dppD (DKK66_11015): ABC transporter ATP-binding protein [K12371]
DKK66_11020: dipeptide ABC transporter ATP-binding protein [K12372]
DKK66_02035: ABC transporter substrate-binding protein [K13893]
